One subsystem of AGORA2 Burkholderiales bacterium 1 1 47, a genome-scale metabolic model of Burkholderiales bacterium 1 1 47, version 2.01: 3 reactions and 1 gene.

1. Myo-Inositol 1-Phosphatase, EC 3.1.3.25
   H2O + 1D-myo-inositol 1-phosphate(2-) -> myo-inositol + phosphate  (cytosol)
   Genes: 469610.4.peg.1748

2. Myo-Inositol 3-Phosphatase, EC 3.1.3.25
   H2O + 1D-myo-inositol 3-phosphate(2-) -> myo-inositol + phosphate  (cytosol)
   Genes: 469610.4.peg.1748

3. Myo-Inositol 4-Phosphatase, EC 3.1.3.25
   H2O + 1D-myo-inositol 4-phosphate(2-) -> myo-inositol + phosphate  (cytosol)
   Genes: 469610.4.peg.1748

Subsystem: Inositol phosphate metabolism